Carbohydrate-active enzymes of one genome, by CAZy family (locus or protein name [GenBank protein]).
Glycoside Hydrolases (GH) in 17 proteins; GlycosylTransferases (GT) in 29 proteins; Polysaccharide Lyases (PL) in 2 proteins; Carbohydrate Esterases (CE) in 3 proteins; Carbohydrate-Binding Modules (CBM) in 6 proteins

GH1
  SaSA627_0955 (AscB) (fragment) [AUP41697.1]
  SaSA627_0681 (BglA) [AUP41436.1]
GH2
  SaSA627_0594 (fragment) [AUP41354.1]
GH13
  SaSA627_1636 (DexB) [AUP42339.1]
GH23
  SaSA627_0925 [AUP41667.1]
GH25
  SaSA627_0648 [AUP41404.1]
GH32
  SaSA627_1461 (ScrB) [AUP42175.1]
GH33
  SaSA627_1645 (fragment) [AUP42348.1]
  SaSA627_1644 (fragment) [AUP42347.1]
GH36
  SaSA627_0419 [AUP41196.1]
GH73
  SaSA627_1624 [AUP42327.1]
  SaSA627_0322 [AUP41101.1]
GH77
  SaSA627_1227 [AUP41954.1]
GH88
  SaSA627_1612 [AUP42316.1]
GHnc
  SaSA627_1802 [AUP42496.1]
GT1
  SaSA627_1032 (fragment) [AUP41771.1]
  SaSA627_1031 (fragment) [AUP41770.1]
GT2
  SaSA627_1211 [AUP41939.1]
  SaSA627_1265 [AUP41989.1]
  SaSA627_1210 [AUP41938.1]
  SaSA627_0388 [AUP41167.1]
  SaSA627_1029 [AUP41768.1]
  SaSA627_1326 [AUP42048.1]
  SaSA627_1200 [AUP41928.1]
  SaSA627_1028 [AUP41767.1]
  SaSA627_1204 [AUP41932.1]
  SaSA627_1203 [AUP41931.1]
GT4
  SaSA627_0601 [AUP41359.1]
  SaSA627_1199 [AUP41927.1]
  SaSA627_1239 [AUP41964.1]
  SaSA627_1212 [AUP41940.1]
  SaSA627_0600 [AUP41358.1]
GT8
  SaSA627_1245 (fragment) [AUP41970.1]
  SaSA627_1238 [AUP41963.1]
  SaSA627_0703 [AUP41458.1]
GT28
  SaSA627_0467 (MurG) [AUP41235.1]
GT35
  SaSA627_1226 [AUP41953.1]
GT51
  SaSA627_1734 [AUP42431.1]
  SaSA627_0062 [AUP40855.1]
  SaSA627_0247 [AUP41033.1]
GT100
  SaSA627_1027 [AUP41766.1]
GT113
  SaSA627_1246 [AUP41971.1]
GT119
  SaSA627_0653 [AUP41408.1]
  SaSA627_0532 [AUP41298.1]
PL12
  SaSA627_1608 [AUP42312.1]
CE4
  SaSA627_0717 [AUP41472.1]
  SaSA627_0984 (fragment) [AUP41724.1]
CE9
  SaSA627_0029 (NagA) [AUP40824.1]
CBM41+CBM48+GH13
  SaSA627_0748 [AUP41502.1]
CBM48+GH13
  SaSA627_0749 (GlgB) (fragment) [AUP41503.1]
CBM50
  SaSA627_0184 (SiP) [AUP40971.1]
  SaSA627_1803 [AUP42497.1]
CBM70+PL8
  SaSA627_1057 (HylB) [AUP41795.1]

This is Streptococcus agalactiae SA627.